Organism: Marinobacter vulgaris. Proteins placed by automatic annotation (unreviewed entries).

Member: thymidylate synthase (EC 2.1.1.45). Genes: thyA (DIT71_11570, A0A2V3ZHM9)
  dUMP + (6R)-5,10-methylene-5,6,7,8-tetrahydrofolate = 7,8-dihydrofolate + dTMP [RHEA:12104]

Pathway: dTTP biosynthesis (pyrimidine metabolism) in Marinobacter vulgaris.
